UDP-alpha-D-glucuronate biosynthesis in Caenorhabditis nigoni

Class: Nucleotide-sugar biosynthesis. Proteins placed by automatic annotation (unreviewed entries).

Sub-pathway: UDP-alpha-D-glucuronate from UDP-alpha-D-glucose
Step 1 of 1: UDP-glucose 6-dehydrogenase (EC 1.1.1.22). Genes: Cnig_chr_V.g19398 (B9Z55_019398, A0A2G5TI66)
  UDP-alpha-D-glucose + 2 NAD(+) + H2O = UDP-alpha-D-glucuronate + 2 NADH + 3 H(+) [RHEA:23596]
